Myo-inositol degradation into D-glucuronate in Agrilus planipennis

Class: Polyol metabolism. Proteins placed by automatic annotation (unreviewed entries).

Sub-pathway: D-glucuronate from myo-inositol
Step 1 of 1: inositol oxygenase (EC 1.13.99.1). Genes: LOC108737212 (A0A1W4WZ62)
  myo-inositol + O2 = D-glucuronate + H2O + H(+) [RHEA:23696]
